MapMan bin: RNA processing > pre-mRNA splicing > spliceosome-associated non-snRNP factor activities > splicing factor (SLU7)
Species: Beta vulgaris
Database: MapMan bin assignment (PLAZA 5.0)
Identifier: 16.2.6.9
Parent bin: RNA processing > pre-mRNA splicing > spliceosome-associated non-snRNP factor activities

Genes assigned to this bin (4):
EL10Ac2g04687, EL10Ac4g07698, EL10Ac5g10400, EL10Ac2g04501
